Folate biosynthesis - Leisingera sp. NJS204
KEGG pathway lej00790
Organism: Leisingera sp. NJS204 (Prokaryotes > Bacteria > Alphaproteobacteria > Leisingera)
Projected from a reference pathway through KEGG orthologs, so not all of it need apply to this organism.
Class: Metabolism > Metabolism of cofactors and vitamins

## PreQ1 biosynthesis, GTP => 7-Aminomethyl-7-deazaguanine (module M00988, complete in this genome)
(1) GTP => Formamidopyrimidine nucleoside triphosphate. GTP + H2O <=> Formamidopyrimidine nucleoside triphosphate (R00428, EC 3.5.4.16). Catalysed by GTP cyclohydrolase IB: ETW24_06905.
(2) Formamidopyrimidine nucleoside triphosphate => 2,5-Diaminopyrimidine nucleoside triphosphate. Formamidopyrimidine nucleoside triphosphate + H2O <=> 2,5-Diaminopyrimidine nucleoside triphosphate + Formate (R05046, EC 3.5.4.16). Catalysed by GTP cyclohydrolase IB: ETW24_06905.
(3) 2,5-Diaminopyrimidine nucleoside triphosphate <=> 2,5-Diamino-6-(5'-triphosphoryl-3',4'-trihydroxy-2'-oxopentyl)-amino-4-oxopyrimidine (R05048, EC 3.5.4.16). Catalysed by GTP cyclohydrolase IB: ETW24_06905.
(4) 2,5-Diamino-6-(5'-triphosphoryl-3',4'-trihydroxy-2'-oxopentyl)-amino-4-oxopyrimidine => 7,8-Dihydroneopterin 3'-triphosphate. 7,8-Dihydroneopterin 3'-triphosphate + H2O <=> 2,5-Diamino-6-(5'-triphosphoryl-3',4'-trihydroxy-2'-oxopentyl)-amino-4-oxopyrimidine (R04639, EC 3.5.4.16). Catalysed by GTP cyclohydrolase IB: ETW24_06905.
(5) 7,8-Dihydroneopterin 3'-triphosphate => 6-Carboxy-5,6,7,8-tetrahydropterin. 7,8-Dihydroneopterin 3'-triphosphate + H2O <=> 6-Carboxy-5,6,7,8-tetrahydropterin + Acetaldehyde + Triphosphate (R09959, EC 4.1.2.50). Catalysed by 6-pyruvoyltetrahydropterin/6-carboxytetrahydropterin synthase: queD (ETW24_08070).
(6) 6-Carboxy-5,6,7,8-tetrahydropterin => 7-Carboxy-7-carbaguanine. 6-Carboxy-5,6,7,8-tetrahydropterin <=> 7-Carboxy-7-carbaguanine + Ammonia (R10002, EC 4.3.99.3). Catalysed by 7-carboxy-7-deazaguanine synthase: queE (ETW24_08065).
(7) 7-Carboxy-7-carbaguanine => 7-Cyano-7-carbaguanine. 2 ATP + Ammonia + 7-Carboxy-7-carbaguanine <=> 2 AMP + 2 Diphosphate + 7-Cyano-7-carbaguanine (R09978, EC 6.3.4.20). Catalysed by 7-cyano-7-deazaguanine synthase: queC (ETW24_08075).
(8) 7-Cyano-7-carbaguanine => 7-Aminomethyl-7-carbaguanine. 7-Aminomethyl-7-carbaguanine + 2 NADP+ <=> 7-Cyano-7-carbaguanine + 2 NADPH + 2 H+ (R07605, EC 1.7.1.13). Catalysed by 7-cyano-7-deazaguanine reductase: queF (ETW24_08060).

## Molybdenum cofactor biosynthesis, GTP => molybdenum cofactor (module M00880, complete in this genome)
(1) GTP => (8S)-3',8-Cyclo-7,8-dihydroguanosine 5'-triphosphate. GTP + S-Adenosyl-L-methionine + Reduced acceptor <=> (8S)-3',8-Cyclo-7,8-dihydroguanosine 5'-triphosphate + 5'-Deoxyadenosine + L-Methionine + Acceptor (R09394, EC 4.1.99.22). Catalysed by GTP 3',8-cyclase: moaA (ETW24_12885).
(2) (8S)-3',8-Cyclo-7,8-dihydroguanosine 5'-triphosphate => Precursor Z. (8S)-3',8-Cyclo-7,8-dihydroguanosine 5'-triphosphate + H2O <=> Precursor Z + Diphosphate (R11372, EC 4.6.1.17). Catalysed by cyclic pyranopterin monophosphate synthase: moaC (ETW24_10110).
(3) Precursor Z => Molybdopterin. Precursor Z + 2 Thiocarboxy-[sulfur-carrier protein] <=> Molybdopterin + 2 Sulfur-carrier protein (R09395, EC 2.8.1.12). Catalysed by molybdopterin synthase catalytic subunit: ETW24_03705.
(4) Molybdopterin => Adenylated molybdopterin. ATP + Molybdopterin <=> Diphosphate + Adenylated molybdopterin (R09726, EC 2.7.7.75). Catalysed by molybdopterin adenylyltransferase: moaB (ETW24_03815).
(5) Adenylated molybdopterin => Molybdoenzyme molybdenum cofactor. Adenylated molybdopterin + Molybdate <=> Molybdoenzyme molybdenum cofactor + AMP + H2O (R09735, EC 2.10.1.1). Catalysed by molybdopterin molybdotransferase: ETW24_10115, ETW24_03900.

## Tetrahydrofolate biosynthesis, GTP => THF (module M00126, partly present)
(1) GTP => Formamidopyrimidine nucleoside triphosphate. Reaction R00428 (ETW24_06905), as in step 1 of module M00988.
(2) Formamidopyrimidine nucleoside triphosphate => 2,5-Diaminopyrimidine nucleoside triphosphate. Reaction R05046 (ETW24_06905), as in step 2 of module M00988.
(3) 2,5-Diaminopyrimidine nucleoside triphosphate => 2,5-Diamino-6-(5'-triphosphoryl-3',4'-trihydroxy-2'-oxopentyl)-amino-4-oxopyrimidine. Reaction R05048 (ETW24_06905), as in step 3 of module M00988.
(4) 2,5-Diamino-6-(5'-triphosphoryl-3',4'-trihydroxy-2'-oxopentyl)-amino-4-oxopyrimidine => 7,8-Dihydroneopterin 3'-triphosphate. Reaction R04639 (ETW24_06905), as in step 4 of module M00988.
(5) 7,8-Dihydroneopterin 3'-triphosphate => Dihydroneopterin phosphate. Reaction R04638. No gene is listed for this step.
(6) Dihydroneopterin phosphate => 7,8-Dihydroneopterin. Reaction R04621. No gene is listed for this step.
(7) 7,8-Dihydroneopterin => 6-(Hydroxymethyl)-7,8-dihydropterin. 7,8-Dihydroneopterin <=> Glycolaldehyde + 6-(Hydroxymethyl)-7,8-dihydropterin (R03504, EC 4.1.2.25). Catalysed by 7,8-dihydroneopterin aldolase/epimerase/oxygenase: ETW24_14395.
(8) 6-(Hydroxymethyl)-7,8-dihydropterin => 6-Hydroxymethyl-7,8-dihydropterin diphosphate. ATP + 6-(Hydroxymethyl)-7,8-dihydropterin <=> AMP + 6-Hydroxymethyl-7,8-dihydropterin diphosphate (R03503, EC 2.7.6.3). Catalysed by 2-amino-4-hydroxy-6-hydroxymethyldihydropteridine diphosphokinase: folK (ETW24_00730).
(9) From the product of step 7: 6-(Hydroxymethyl)-7,8-dihydropterin => Dihydropteroate. 6-(Hydroxymethyl)-7,8-dihydropterin + 4-Aminobenzoate <=> Dihydropteroate + H2O (R03066, EC 2.5.1.15). Catalysed by dihydropteroate synthase: folP (ETW24_14390).
(10) From the product of step 8: 6-Hydroxymethyl-7,8-dihydropterin diphosphate => Dihydropteroate. 6-Hydroxymethyl-7,8-dihydropterin diphosphate + 4-Aminobenzoate <=> Diphosphate + Dihydropteroate (R03067, EC 2.5.1.15). Catalysed by dihydropteroate synthase: folP.
(11) Dihydropteroate => Dihydrofolate. ATP + Dihydropteroate + L-Glutamate <=> ADP + Orthophosphate + Dihydrofolate (R02237, EC 6.3.2.12, 6.3.2.17). Catalysed by dihydrofolate synthase / folylpolyglutamate synthase: ETW24_18275.
(12) Dihydrofolate <=> Tetrahydrofolate. Tetrahydrofolate + NAD+ <=> Dihydrofolate + NADH + H+ (R00936, EC 1.5.1.3). Catalysed by dihydrofolate reductase: ETW24_12110. Alternatively: Tetrahydrofolate + NADP+ <=> Dihydrofolate + NADPH + H+ (R00939, EC 1.5.1.3). Catalysed by dihydrofolate reductase: ETW24_12110.

## Further reactions
- GTP => 2,5-Diamino-6-(5-phospho-D-ribosylamino)pyrimidin-4(3H)-one. GTP + 4 H2O <=> Formate + 2,5-Diamino-6-(5-phospho-D-ribosylamino)pyrimidin-4(3H)-one + 2 Orthophosphate (R00425, EC 3.5.4.25). Catalysed by GTP cyclohydrolase II: ribA (ETW24_18750); 3,4-dihydroxy 2-butanone 4-phosphate synthase / GTP cyclohydrolase II: ribB (ETW24_13675).
- 7,8-Dihydroneopterin 3'-triphosphate => 6-Pyruvoyltetrahydropterin. 7,8-Dihydroneopterin 3'-triphosphate <=> 6-Pyruvoyltetrahydropterin + Triphosphate (R04286, EC 4.2.3.12). Catalysed by 6-pyruvoyltetrahydropterin/6-carboxytetrahydropterin synthase: queD.
- 7,8-Dihydroneopterin => 7,8-Dihydroxanthopterin. 7,8-Dihydroneopterin + Oxygen <=> 7,8-Dihydroxanthopterin + Formate + Glycolaldehyde (R11037, EC 1.13.11.81). Catalysed by 7,8-dihydroneopterin aldolase/epimerase/oxygenase: ETW24_14395.
- 7,8-Dihydroneopterin <=> 7,8-Dihydromonapterin (R11073, EC 5.1.99.8). Catalysed by 7,8-dihydroneopterin aldolase/epimerase/oxygenase: ETW24_14395.
- Dihydrofolate <=> Folate. Dihydrofolate + NAD+ <=> Folate + NADH + H+ (R02235, EC 1.5.1.3). Catalysed by dihydrofolate reductase: ETW24_12110.
- Folate => Tetrahydrofolate. Tetrahydrofolate + 2 NAD+ <=> Folate + 2 NADH + 2 H+ (R00937, EC 1.5.1.3). Catalysed by dihydrofolate reductase: ETW24_12110.
- Tetrahydrofolate <=> THF-L-glutamate. ATP + Tetrahydrofolate + L-Glutamate <=> ADP + Orthophosphate + THF-L-glutamate (R00942, EC 6.3.2.17). Catalysed by dihydrofolate synthase / folylpolyglutamate synthase: ETW24_18275.
- Folate => Tetrahydrofolate. Tetrahydrofolate + 2 NADP+ <=> Folate + 2 NADPH + 2 H+ (R00940, EC 1.5.1.3). Catalysed by dihydrofolate reductase: ETW24_12110.
- Dihydrofolate <=> Folate. Dihydrofolate + NADP+ <=> Folate + NADPH + H+ (R02236, EC 1.5.1.3). Catalysed by dihydrofolate reductase: ETW24_12110.
- 4a-Hydroxytetrahydrobiopterin => Dihydrobiopterin. 4a-Hydroxytetrahydrobiopterin <=> Dihydrobiopterin + H2O (R04734, EC 4.2.1.96). Catalysed by 4a-hydroxytetrahydrobiopterin dehydratase: ETW24_16730.
- 7,8-Dihydrobiopterin => Tetrahydrobiopterin. Tetrahydrobiopterin + NADP+ <=> 7,8-Dihydrobiopterin + NADPH + H+ (R11765, EC 1.5.1.3). Catalysed by dihydrofolate reductase: ETW24_12110.
- Molybdoenzyme molybdenum cofactor => Guanylyl molybdenum cofactor. Molybdoenzyme molybdenum cofactor + GTP <=> Guanylyl molybdenum cofactor + Diphosphate (R11581, EC 2.7.7.77). Catalysed by molybdenum cofactor guanylyltransferase: mobA (ETW24_03890).
- Molybdoenzyme molybdenum cofactor => Cytidylyl molybdenum cofactor. Molybdoenzyme molybdenum cofactor + CTP <=> Cytidylyl molybdenum cofactor + Diphosphate (R11582, EC 2.7.7.76). Catalysed by molybdenum cofactor cytidylyltransferase: ETW24_12405, ETW24_11040.
- Chorismate => 4-Amino-4-deoxychorismate. Chorismate + L-Glutamine <=> 4-Amino-4-deoxychorismate + L-Glutamate (R01716, EC 2.6.1.85). Catalysed by para-aminobenzoate synthetase component I: ETW24_06240; para-aminobenzoate synthetase: pabB (ETW24_22655).
- 4-Amino-4-deoxychorismate => 4-Aminobenzoate. 4-Amino-4-deoxychorismate <=> 4-Aminobenzoate + Pyruvate (R05553, EC 4.1.3.38). Catalysed by 4-amino-4-deoxychorismate lyase: ETW24_06245.
- THF-polyglutamate <=> THF-polyglutamate. ATP + THF-polyglutamate(n) + L-Glutamate <=> ADP + Orthophosphate + THF-polyglutamate(n+1) (R04241, EC 6.3.2.17). Catalysed by dihydrofolate synthase / folylpolyglutamate synthase: ETW24_18275.

## Modules complete in this genome
- Molybdenum cofactor biosynthesis, GTP => molybdenum cofactor (M00880)
- PreQ1 biosynthesis, GTP => 7-Aminomethyl-7-deazaguanine (M00988)
